Organism: Oryza sativa Kitaake
Source: MapMan bin assignment (PLAZA 5.0)

Genes assigned to this bin (1):
- OsKitaake07g070400

MapMan bin: Protein modification > glycosylation > N-linked glycosylation > oligosaccharyl transferase (OST) complex > component DGL1
Identifier: 18.1.1.5.5
Parent bin: Protein modification > glycosylation > N-linked glycosylation > oligosaccharyl transferase (OST) complex
